Organism: Mus musculus
Source: Rat Genome Database disease ontology annotations
Evidence codes: ISO sequence orthology

Genes annotated directly (1):
- Catip (ciliogenesis associated TTC17 interacting protein): ISO from OMIM

Disease: spermatogenic failure 54
A spermatogenic failure characterized by male infertility due to oligoteratoasthenozoospermia, with markedly reduced sperm counts and severely reduced or absent sperm motility that has material basis in homozygous or compound heterozygous mutation in the CATIP gene on chromosome 2q35.
Identifier: DOID:0112335
Synonyms: SPGF54
Parent terms: is a autosomal recessive disease; is a spermatogenic failure
